Selenocysteinyl-tRNA(Sec) biosynthesis in Polytolypa hystricis UAMH7299

Class: Aminoacyl-tRNA biosynthesis. Proteins placed by automatic annotation (unreviewed entries).

Other members. Genes: AJ80_05052 (A0A2B7Y7K7)
